Clusters of the STRING functional association network
Organism: Faecalicatena contorta

Mostly uncharacterized, incl. Helix-turn-helix XRE-family like proteins, and HNH nucleases: CUN71136.1, CUN71169.1, CUN71191.1, CUN71223.1, CUN71244.1, CUN71273.1, CUN71287.1, CUN71319.1, CUN71345.1, CUN71375.1, dnaC_1, CUN71427.1, CUN71458.1, CUN71495.1, CUN71521.1, CUN71548.1, CUN71578.1, CUN71606.1, CUN71634.1, CUN71649.1, CUN71677.1, CUN71706.1, CUN71731.1, hin_2
Mostly uncharacterized, incl. HNH nucleases, and PD-(D/E)XK endonuclease-like domain superfamily: CUN71136.1, CUN71169.1, CUN71191.1, CUN71223.1, CUN71244.1, CUN71273.1, CUN71287.1, CUN71319.1, CUN71345.1, CUN71375.1, dnaC_1, CUN71427.1, CUN71458.1, CUN71495.1, CUN71521.1, CUN71548.1, CUN71578.1, CUN71606.1
Mostly uncharacterized, incl. PD-(D/E)XK endonuclease-like domain superfamily, and DNA strand elongation: CUN71319.1, CUN71345.1, CUN71375.1, dnaC_1, CUN71427.1, CUN71458.1, CUN71495.1, CUN71521.1, CUN71548.1, CUN71578.1, CUN71606.1
Mixed, incl. DNA strand elongation, and One carbon pool by folate: CUN71375.1, dnaC_1, CUN71427.1, CUN71458.1, CUN71495.1
Biotin metabolic process, and Menaquinone metabolic process: dgdA, bioA, rebM_1, CUP18614.1, CUP21570.1, bioB
Mixed, incl. Ami_2, and ORF6C domain: cwlH_1, cwlH_2, cwlA, CUO53171.1, CUO53187.1, CUO53215.1, CUO53238.1, CUO53263.1, CUO80431.1, cwlH_3, CUP06747.1, CUP06776.1, kstR, CUP10288.1, CUP10311.1, CUP26707.1, CUP26741.1, CUP26873.1, CUP40221.1, yccF
Mixed, incl. Ami_2, and Clostridium phage holin: cwlH_1, cwlH_2, cwlA, CUO80431.1, cwlH_3, CUP06747.1, CUP06776.1, kstR, CUP10288.1, CUP10311.1, CUP40221.1, yccF
Mixed, incl. Ami_2, and Bacterial regulatory proteins, tetR family: cwlH_1, cwlH_2, cwlA, CUO80431.1, kstR, CUP10288.1, CUP10311.1
Mixed, incl. ORF6C domain, and Quorum sensing: CUO53171.1, CUO53187.1, CUO53215.1, CUO53238.1, CUO53263.1
Mostly uncharacterized, incl. Phage infection protein, YhgE, N-terminal, and SdrD B-like domain: CUO11867.1, CUO11881.1, CUO11913.1, CUO11943.1, CUO11976.1, CUO12002.1, CUO12036.1, sle1_2, CUO73939.1, CUO73956.1, CUO73979.1, CUO73997.1, CUO74016.1, CUO74038.1, CUO74055.1, CUO74077.1, CUO74103.1, CUO74128.1
Mixed, incl. Phage infection protein, YhgE, N-terminal, and SdrD B-like domain: CUO73939.1, CUO73956.1, CUO73979.1, CUO73997.1, CUO74016.1, CUO74038.1, CUO74055.1, CUO74077.1, CUO74103.1, CUO74128.1
SdrD B-like domain, and Signal: CUO73939.1, CUO73956.1, CUO73979.1, CUO73997.1, CUO74016.1
Mixed, incl. Phage infection protein, YhgE, N-terminal: CUO74038.1, CUO74055.1, CUO74077.1, CUO74103.1, CUO74128.1
Mixed, incl. Glycosyl hydrolases family 25, and RNA polymerase sigma-70 region 4: CUO11913.1, CUO11943.1, CUO11976.1, CUO12002.1, CUO12036.1, sle1_2
Mostly uncharacterized, incl. KilA, N-terminal, and Domain of unknown function DUF551: CUN75462.1, CUO12235.1, CUO12272.1, CUO60050.1, CUO60087.1, CUO60116.1, CUO60142.1, CUO60171.1, CUO60188.1, CUO60223.1, CUO60233.1, CUO98339.1, CUO98355.1, CUO98378.1, CUO98403.1, CUO98424.1, CUO98444.1, CUO98474.1, CUO98495.1, ssbB_2, CUO98550.1, CUO98571.1, CUO98597.1, CUO98617.1, CUO98649.1, CUO98676.1, CUO98737.1, CUO98765.1, CUO98789.1, CUO98814.1, CUO98838.1, CUO98872.1, CUO98907.1, CUO98933.1, CUO98950.1, CUO98977.1, CUO98996.1, CUO99018.1, CUO99045.1, CUO99063.1, CUO99080.1, CUP10652.1, CUP44048.1, CUP44074.1, CUP44099.1
Mostly uncharacterized, incl. Domain of unknown function DUF551, and Ribbon-helix-helix protein, CopG: CUO98339.1, CUO98355.1, CUO98378.1, CUO98403.1, CUO98424.1, CUO98444.1, CUO98474.1, CUO98495.1, ssbB_2, CUO98550.1, CUO98571.1, CUO98597.1, CUO98617.1, CUO98649.1, CUO98676.1, CUO98737.1, CUO98765.1, CUO98789.1, CUO98814.1, CUO98838.1, CUO98872.1, CUO98907.1, CUO98933.1, CUO98950.1, CUO98977.1, CUO98996.1, CUO99018.1, CUO99045.1, CUO99063.1, CUO99080.1
Mostly uncharacterized, incl. DNA helicase, DnaB-like, C-terminal, and Single-strand binding protein family: CUO98339.1, CUO98355.1, CUO98378.1, CUO98403.1, CUO98424.1, CUO98444.1, CUO98474.1, CUO98495.1, ssbB_2, CUO98550.1, CUO98571.1, CUO98597.1, CUO98617.1, CUO98649.1, CUO98676.1
Mixed, incl. DNA helicase, DnaB-like, C-terminal, and Restriction endonuclease type II-like: CUO98550.1, CUO98571.1, CUO98597.1, CUO98617.1, CUO98649.1, CUO98676.1
Mixed, incl. tRNA 3-trailer cleavage, and Outer membrane-bounded periplasmic space: CUO98355.1, CUO98378.1, CUO98403.1, CUO98424.1, CUO98444.1
Mixed, incl. Domain of unknown function DUF551, and Ribbon-helix-helix protein, CopG: CUO98737.1, CUO98765.1, CUO98789.1, CUO98814.1, CUO98838.1, CUO98872.1, CUO98907.1, CUO98933.1, CUO98950.1, CUO98977.1, CUO98996.1, CUO99018.1, CUO99045.1, CUO99063.1, CUO99080.1
Mixed, incl. Domain of unknown function DUF551, and DNA methylation on cytosine: CUO98907.1, CUO98933.1, CUO98950.1, CUO98977.1, CUO98996.1, CUO99018.1, CUO99045.1
Uncharacterized: CUO98765.1, CUO98789.1, CUO98814.1, CUO98838.1, CUO98872.1
Mixed, incl. KilA, N-terminal, and Zinc-ribbon domain: CUN75462.1, CUO12235.1, CUO12272.1, CUO60050.1, CUO60087.1, CUO60116.1, CUO60142.1, CUO60171.1, CUO60188.1, CUO60223.1, CUO60233.1, CUP10652.1, CUP44048.1, CUP44074.1, CUP44099.1
Mixed, incl. KilA, N-terminal, and RNA methyltransferase activity: CUO60050.1, CUO60087.1, CUO60116.1, CUO60142.1, CUO60171.1
Mixed, incl. Zinc-ribbon domain, and Spore germination: CUN75462.1, CUO12235.1, CUO12272.1, CUP10652.1, CUP44048.1, CUP44074.1, CUP44099.1
Mixed, incl. Phospholipid metabolism, and Acid phosphatase homologues: CUN62814.1, ytlR, ugpQ_1, gpsA, plsY_1, plsX, plsC_1, plsC_2, CUO38638.1, CUO41889.1, bcrC, CUO54321.1, ugpQ_2, fadD, plsY_2, fadK, dut, cls_1, dagK, cls_2, cls_3, xynA1_1, xynA1_2
Mixed, incl. Penicillin binding, and PD-(D/E)XK nuclease transposase sub-family: CUN64874.1, CUN64916.1, CUN64942.1, CUN74628.1, CUN74724.1, CUO28244.1, blaI, blaR1, CUP35146.1, CUP35171.1, CUP35214.1
Penicillin binding, and Negative regulation of RNA biosynthetic process: CUN74628.1, CUN74724.1, CUO28244.1, blaI, blaR1
Mixed, incl. Phospholipid metabolism, and Acid phosphatase homologues: CUN62814.1, ytlR, ugpQ_1, gpsA, plsY_1, plsX, plsC_1, plsC_2, CUO38638.1, CUO41889.1, bcrC, CUO54321.1, ugpQ_2, fadD, plsY_2, fadK, dut, dagK
Mixed, incl. Breast cancer carboxy-terminal domain, and Putative zinc- or iron-chelating domain: polC_1, CUO12136.1, CUO12171.1, CUO12206.1, CUP45094.1, CUP45110.1, CUP45143.1
Acid phosphatase homologues, and AMP-binding enzyme C-terminal domain: CUO41889.1, bcrC, CUO54321.1, fadD, fadK, dut
Mixed, incl. Response to virus, and Reverse transcriptase domain: ltrA_1, CUN74460.1, CUN74930.1, CUN74962.1, CUN74994.1, CUN75027.1, CUN75057.1, CUN75091.1, CUN75112.1, CUN75151.1, CUN75184.1, CUN75212.1, CUN86189.1, CUN86219.1, CUN86246.1, CUN86275.1, ltrA_2, CUO27297.1, ltrA_3, CUO59391.1, CUO59416.1, CUO59433.1, CUO59460.1, CUO59512.1, ltrA_4, CUO63563.1, CUO81832.1, CUO81852.1, CUO81878.1, CUO81897.1, CUO81919.1, CUO81944.1, CUO81957.1, cas1, cas2, ltrA_5, ltrA_6
Mixed, incl. Reverse transcriptase domain, and Maintenance of DNA repeat elements: ltrA_1, CUN74460.1, CUN86189.1, CUN86219.1, CUN86246.1, CUN86275.1, ltrA_2, CUO27297.1, ltrA_3, ltrA_4, CUO63563.1, CUO81832.1, CUO81852.1, CUO81878.1, CUO81897.1, CUO81919.1, CUO81944.1, CUO81957.1, cas1, cas2, ltrA_5, ltrA_6
Maintenance of DNA repeat elements, and CRISPR-associated protein (Cas_Csd1): CUN86189.1, CUN86219.1, CUN86246.1, CUN86275.1, CUO81832.1, CUO81897.1, CUO81919.1, CUO81944.1, CUO81957.1, cas1, cas2
Antiviral defense, and Maintenance of DNA repeat elements: CUO81897.1, CUO81919.1, CUO81944.1, CUO81957.1, cas1, cas2
Reverse transcriptase domain: ltrA_1, CUN74460.1, ltrA_3, ltrA_5, ltrA_6
Response to virus, and Putative adhesin: CUN74930.1, CUN74962.1, CUN74994.1, CUN75027.1, CUN75057.1, CUN75091.1, CUN75112.1, CUN75151.1, CUN75184.1, CUN75212.1, CUO59391.1, CUO59416.1, CUO59433.1, CUO59460.1, CUO59512.1
Response to virus, and Putative adhesin: CUN74930.1, CUN74962.1, CUN74994.1, CUN75027.1, CUN75057.1, CUN75091.1, CUN75112.1, CUN75151.1, CUN75184.1, CUN75212.1
RAMP superfamily, and Response to virus: CUN74930.1, CUN74962.1, CUN74994.1, CUN75027.1, CUN75057.1
Mixed, incl. RAMP superfamily, and Response to virus: CUO59391.1, CUO59416.1, CUO59433.1, CUO59460.1, CUO59512.1
